Organism: Quercus lobata
Source: MapMan bin assignment (PLAZA 5.0) (part 2 of 2)

Transcription factor (6):
- LOC115959821 (RING/FYVE/PHD zinc finger superfamily protein)
- QL01p018031
- LOC115980073 (PHD finger family protein)
- QL02p059620
- LOC115963592 (PHD finger protein At1g33420-like)
- MS1 (RING/FYVE/PHD zinc finger superfamily protein)

Homeobox transcription factor superfamily (94):
LOC115981560 QL06p044514 HAT22 LOC115962945 QL05p057029 ATH1 QL02p001931 LOC115982853 LOC115965534 QL01p033546 LOC115965473 HB-2 HAT14 LOC115975183 LOC115973367 QL02p091335 WOX13 QL10p037799 QL02p064766 QL03p063413 WUS OCP3 QL12p023546 QL04p030937 QL03p013737
LOC115994501 QL11p032628 LOC115974889 LOC115955281 PRS LOC115982912 GL2 REV BLH1 LOC115957558 LOC115958960 LOC115953979 LOC115964177 LOC115973843 LOC115960413 LOC115988881 QL08p006654 QL01p032445 LOC115971222 LOC115962082 QL05p071945 HB24 LOC115971470 HB52 WOX4
QL05p076995 LOC115974406 LOC115963474 LOC115950926 BLH8 LOC115952456 QL12p041248 LOC115958296 HB17 LOC115956820 LOC115965640 LOC115965699 LOC115953585 LOC115963987 QL04p081495 LOC115977725 QL08p033382 QL03p064027 LOC115960175 LOC115957983 QL07p040991 BEL1 LOC115959878 BLH11 QL11p045337
LOC115976845 LOC115982434 LOC115991745 LOC115976871 QL05p043708 LOC115976930 LOC115969516 LOC115991937 QL03p059030 ANL2 LOC115976680 LOC115977657 QL12p030584 QL03p059023 QL03p008675 LOC115972243 RPL LOC115978088 LOC115992246

Transcription factor (148):
AMS BHLH121 BHLH92 BIM1 BNQ3 BPEP FBH4 FMA FRU IBH1 ICE1 KDR LOC115949588 LOC115949753 LOC115950185 LOC115950385 LOC115950785 LOC115950935 LOC115951023 LOC115951545 LOC115952291 LOC115952340 LOC115952959 LOC115953338 LOC115954483
LOC115954624 LOC115954806 LOC115954868 LOC115956239 LOC115957252 LOC115957746 LOC115958226 LOC115959611 LOC115960764 LOC115963007 LOC115963610 LOC115963690 LOC115964120 LOC115965453 LOC115965915 LOC115965987 LOC115966447 LOC115967396 LOC115967603 LOC115967999 LOC115968210 LOC115968794 LOC115970031 LOC115970749 LOC115970931
LOC115971198 LOC115971577 LOC115971721 LOC115971744 LOC115971807 LOC115972092 LOC115972737 LOC115973120 LOC115973304 LOC115974161 LOC115974162 LOC115974381 LOC115975111 LOC115975217 LOC115975694 LOC115975982 LOC115976851 LOC115977923 LOC115978056 LOC115978125 LOC115978133 LOC115978346 LOC115979021 LOC115981518 LOC115981586
LOC115981755 LOC115982290 LOC115982650 LOC115983385 LOC115983445 LOC115984230 LOC115986630 LOC115987222 LOC115987386 LOC115987483 LOC115988628 LOC115988720 LOC115988963 LOC115991728 LOC115992664 LOC115992679 LOC115992870 LOC115993016 LOC115993090 LOC115993920 LOC115994755 LOC115995042 LOC115995340 LOC115995420 LRL3
MUTE P1R1 PAR1 PYE QL02p004506 QL02p046473 QL02p065124 QL02p067998 QL02p095571 QL02p095639 QL02p099184 QL03p011172 QL04p027572 QL04p037353 QL04p037378 QL04p081578 QL05p077869 QL06p015621 QL06p040949 QL06p041228 QL06p047201 QL06p048768 QL08p013457 QL08p013775 QL08p015482
QL08p016010 QL08p033978 QL08p039190 QL08p048868 QL09p010926 QL09p044299 QL09p046680 QL09p049143 QL10p011975 QL10p016274 QL11p005142 QL11p030722 QL11p032217 QL11p044710 QL12p022039 QL12p032851 QL12p035072 QL12p038997 QL93p0145_0016 RSL1 RSL4 UNE10 UPB1

Transcription factor (2):
QL04p031290, QL07p045029

Transcription factor (7):
BPC6, BPC7, LOC115951022, LOC115962587, LOC115964180, LOC115968522, LOC115981902

Transcription factor (8):
- LOC115979040 (BSD domain-containing protein)
- LOC115995231 (BSD domain-containing protein)
- LOC115972010 (BSD domain-containing protein)
- LOC115965946 (uncharacterized LOC115965946)
- QL09p054545
- QL02p090023
- LOC115971706 (uncharacterized LOC115971706)
- LOC115993715 (protein DOS2-like)

Transcription factor (2):
LOC115957318, VOZ1

Transcription factor (19):
- LOC115950684 (transcription repressor OFP12-like)
- LOC115953557 (transcription repressor OFP13)
- LOC115953756 (Ovate family protein)
- LOC115972078 (transcription repressor OFP12-like)
- LOC115977946 (transcription repressor OFP6-like)
- LOC115978274 (transcription repressor OFP7-like)
- LOC115978348 (transcription repressor OFP6-like)
- LOC115978409 (transcription repressor OFP8)
- OFP1 (ovate family protein 1)
- OFP13 (ovate family protein 13)
- OFP14 (ovate family protein 14)
- OFP2 (ovate family protein 2)
- OFP5 (ovate family protein 5)
- OFP7 (ovate family protein 7)
- QL01p011382
- QL01p011639
- QL05p071701
- QL09p006519
- QL93p2014_0028

Phosphatase-type transcription factor (7):
LOC115950796, LOC115968628, LOC115971653, LOC115977161, LOC115995409, PP2CG1, QL12p031600

Transcription factor (8):
- LOC115974287 (protein BRASSINAZOLE-RESISTANT 1-like)
- BAM7 (beta-amylase 7)
- QL05p061041
- QL06p045048
- LOC115962059 (protein BRASSINAZOLE-RESISTANT 1-like)
- QL05p050238
- QL06p045110
- QL93p0155_0013

Transcription factor (1):
LFY

Transcription factor (6):
LOC115957721, LOC115971037, LOC115971249, QL08p049518, LOC115962857, LOC115967847

BZIP transcription factor superfamily (72):
ABI5, BOP2, BZIP, BZIP16, BZIP25, BZIP4, BZIP60, BZIP61, BZIP9, BZO2H3, GBF1, HY5, LOC115949618, LOC115949823, LOC115951388, LOC115952786, LOC115952944, LOC115952981, LOC115954060, LOC115955318, LOC115959495, LOC115960025, LOC115963970, LOC115965469, LOC115968314,
LOC115968590, LOC115968725, LOC115970801, LOC115972412, LOC115974386, LOC115974453, LOC115974673, LOC115975348, LOC115978190, LOC115981591, LOC115984537, LOC115986646, LOC115987948, LOC115989121, LOC115993777, PAN, QL01p007456, QL01p012343, QL01p039514, QL02p004686, QL02p012465, QL02p039006, QL02p049505, QL02p099840, QL04p012148,
QL04p051667, QL05p005237, QL05p047773, QL06p014769, QL06p033275, QL06p033293, QL06p051331, QL07p010536, QL07p015590, QL07p034309, QL08p027653, QL08p038500, QL08p038647, QL10p017450, QL11p019034, QL11p050240, QL12p019949, QL12p038504, TGA10, TGA6, TGA7, VIP1

Transcription factor (1):
- LOC115976136 (protein EFFECTOR OF TRANSCRIPTION 2-like)

Transcription factor (10):
LOC115969217 LOC115971708 LOC115974733 LOC115980535 LOC115987289 QL01p003716 QL03p038266 QL07p041425 QL09p021144 QL12p013367

Transcription factor (1):
QL10p048471

Transcription factor (9):
- LOC115991631 (protein TIFY 10A-like)
- QL02p100330
- LOC115990065 (protein TIFY 5A-like)
- TIFY8 (TIFY domain protein 8)
- JAZ3 (jasmonate-zim-domain protein 3)
- JAZ1 (jasmonate-zim-domain protein 1)
- LOC115981558 (protein TIFY 6B-like)
- JAZ10 (jasmonate-zim-domain protein 10)
- LOC115991931 (protein TIFY 5A-like)

Transcription factor (76):
QL93p2004_0143, QL10p049223, QL07p012939, QL02p051760, LOC115975138, FAR1, QL11p014222, LOC115967758, QL03p030360, FRS10, LOC115994860, LOC115975590, LOC115989434, QL10p049133, QL01p039642, QL10p050110, QL07p012792, QL05p086352, QL09p047543, LOC115974925, QL02p025436, LOC115959176, QL01p047700, QL10p049195, QL04p050626,
QL01p055432, LOC115973242, LOC115973356, LOC115992306, QL06p008153, QL09p016828, LOC115992119, QL10p049227, QL07p011111, QL09p047398, LOC115977631, LOC115992045, LOC115962469, QL10p049180, QL06p005964, QL10p049164, QL05p056997, QL04p049080, LOC115988671, FRS5, QL07p037207, LOC115995103, QL05p058452, QL04p026370, QL06p038666,
LOC115988559, QL09p047388, QL09p047259, QL05p019493, LOC115986980, FRS3, QL01p005666, QL03p055126, QL06p047907, LOC115976529, FHY3, LOC115974722, QL01p047776, QL04p086330, LOC115977609, QL04p064028, QL05p086256, QL93p0073_0888, QL05p019482, FRS9, QL07p011181, QL06p052677, QL93p0049_0121, FRS2, QL06p038669,
QL93p0073_0477

Transcription factor (6):
LOC115983272, LRP1, QL02p010571, QL04p015067, SRS3, STY1

Transcription factor (1):
SAP

Transcription factor (2):
HUA2, QL12p022452

Transcription factor (5):
QL03p053117 LOC115973192 NF-YC10 QL03p052860 LOC115983697

NF-Y transcription factor complex (26):
QL08p056931 QL02p061207 LOC115987293 LOC115950502 LOC115951325 QL05p061832 LOC115956585 LOC115954927 NF-YB7 QL03p006174 QL10p002791 LOC115950974 LOC115977624 QL02p061234 LOC115975412 QL02p061202 NF-YB6 LOC115976043 NF-YB4 QL05p067816 NF-YC2 QL03p005207 LOC115987404 LOC115992177 QL08p004092
LOC115972558

B3 transcription factor superfamily (117):
- ABI3
- ARF1 (auxin response factor 1)
- ARF10 (auxin response factor 10)
- ARF11 (auxin response factor 11)
- ARF17 (auxin response factor 17)
- ARF2 (auxin response factor 2)
- ARF4 (auxin response factor 4)
- ARF8 (auxin response factor 8)
- ARF9 (auxin response factor 9)
- HSI2 (B3 domain-containing transcription repressor VAL1)
- LOC115951334 (B3 domain-containing protein At2g36080-like)
- LOC115951534 (B3 domain-containing protein At4g01580-like)
- LOC115952145 (B3 domain-containing protein At4g01580-like)
- LOC115953034 (HSI2-like 1)
- LOC115953215 (auxin response factor 18-like)
- LOC115954504 (B3 domain-containing transcription factor NGA1-like)
- LOC115956110 (auxin response factor 18-like)
- LOC115956424 (B3 domain-containing protein At4g01580-like)
- LOC115956722 (B3 domain-containing protein At4g01580-like)
- LOC115957095 (B3 domain-containing transcription factor VRN1-like)
- LOC115957147 (B3 domain-containing protein At2g33720-like)
- LOC115957148 (B3 domain-containing protein At2g33720-like)
- LOC115959912 (B3 domain-containing protein At4g01580-like)
- LOC115959923 (B3 domain-containing protein At4g01580-like)
- LOC115961471 (B3 domain-containing transcription factor VRN1-like)
- LOC115961790 (B3 domain-containing protein At4g01580-like)
- LOC115962465 (uncharacterized LOC115962465)
- LOC115964722 (putative B3 domain-containing protein At4g03170)
- LOC115964729 (putative B3 domain-containing protein At4g03170)
- LOC115967281 (auxin response factor 19-like)
- LOC115967337 (B3 domain-containing protein Os01g0234100-like)
- LOC115967499 (auxin response factor 19-like)
- LOC115967519 (auxin response factor 19-like)
- LOC115967670 (B3 domain-containing protein Os01g0234100-like)
- LOC115969043 (B3 domain-containing protein Os01g0723500-like)
- LOC115969618 (B3 domain-containing protein At3g19184-like)
- LOC115969756 (B3 domain-containing protein At2g33720-like)
- LOC115970520 (putative B3 domain-containing protein At1g78640)
- LOC115970720 (putative B3 domain-containing protein At1g78640)
- LOC115972473 (auxin response factor 2-like)
- LOC115973647 (B3 domain-containing protein At4g01580-like)
- LOC115973684 (putative B3 domain-containing protein At1g78640)
- LOC115973996 (B3 domain-containing protein At4g01580-like)
- LOC115974087 (B3 domain-containing protein At2g33720-like)
- LOC115974088 (B3 domain-containing protein At2g33720-like)
- LOC115974248 (B3 domain-containing protein Os01g0723500-like)
- LOC115974634 (B3 domain-containing protein At5g42700-like)
- LOC115974789 (B3 domain-containing protein REM16-like)
- LOC115975042 (B3 domain-containing transcription factor FUS3-like)
- LOC115975148 (B3 domain-containing protein Os03g0120900-like)
- LOC115977793 (B3 domain-containing protein At5g42700-like)
- LOC115978011 (AP2/ERF and B3 domain-containing transcription factor RAV1-like)
- LOC115978012 (B3 domain-containing protein REM16-like)
- LOC115979674 (B3 domain-containing protein At4g01580-like)
- LOC115979705 (B3 domain-containing protein At4g01580-like)
- LOC115981012 (B3 domain-containing transcription factor FUS3-like)
- LOC115981317 (B3 domain-containing protein At4g01580-like)
- LOC115982060 (auxin response factor 2-like)
- LOC115982127 (uncharacterized LOC115982127)
- LOC115984078
- LOC115984485 (B3 domain-containing protein At4g01580-like)
- LOC115984508 (uncharacterized LOC115984508)
- LOC115990539 (B3 domain-containing protein At4g01580-like)
- LOC115990905 (AP2/ERF and B3 domain-containing transcription factor RAV1-like)
- MP
- QL01p009673
- QL01p018935
- QL01p054148
- QL02p005302
- QL02p006454
- QL02p058028
- QL02p074390
- QL02p074404
- QL02p074896
- QL02p074910
- QL02p074932
- QL02p075014
- QL02p075052
- QL02p075847
- QL02p083510
- QL02p092886
- QL02p103065
- QL02p103081
- QL03p054838
- QL04p015528
- QL04p044927
- QL04p059996
- QL04p085714
- QL05p019978
- QL05p041354
- QL05p043168
- QL05p055044
- QL05p056144
- QL05p081871
- QL06p036952
- QL06p041780
- QL07p012019
- QL08p006800
- QL08p007747
- QL08p020768
- QL08p029391
- QL09p026069
- QL09p026080
- QL09p026218
- QL09p026224
- QL10p039053
- QL10p041578
- QL10p041964
- QL10p041994
- QL10p055235
- QL10p058022
- QL10p059777
- QL11p036135
- QL11p039152
- QL11p039160
- QL12p032673
- QL12p032723

GRF-GIF transcription factor complex (13):
AN3 GRF1 GRF3 LOC115960335 LOC115988876 GRF7 QL09p020729 QL93p0214_0033 GIF3 LOC115972251 QL09p007387 LOC115968703 GRF9

Repression (30):
- LOC115954656 (verprolin)
- LOC115955582 (golgin subfamily A member 6-like protein 22)
- LOC115959483
- LOC115960884 (protein TOPLESS-RELATED PROTEIN 2-like)
- LOC115974316 (mediator of RNA polymerase II transcription subunit)
- LOC115974911 (topless-related protein 1-like)
- LOC115974942 (histone acetyltransferase)
- LOC115975661 (ninja-family protein mc410-like)
- LOC115975662 (ninja-family protein mc410-like)
- LOC115976285 (ninja-family protein AFP3-like)
- LOC115976992
- LOC115977092 (topless-related protein 4-like)
- LOC115977202
- LOC115979862 (TOPLESS-related 3)
- LOC115988791 (protein TOPLESS)
- LOC115992716
- LOC115994530
- LUG
- NFXL1 (NF-X-like 1)
- QL02p089426
- QL03p074063
- QL03p074391
- QL06p001136
- QL06p010906
- QL08p062201
- QL08p063209
- QL10p019748
- SEU
- SLK2 (SEUSS-like 2)
- SPL (sporocyteless (SPL))

Co-activator (9):
QL11p026618, LOC115989255, QL08p056651, LOC115967325, LOC115976499, LOC115965430, GTE3, GTE4, LOC115969309

Co-activator (4):
KELP, LOC115987137, QL10p041230, QL10p041495

Co-regulator (3):
LOC115954687, LOC115965628, QL08p008514

NIN-like transcription factor superfamily (12):
- LOC115963455 (protein NLP8-like)
- LOC115964427 (protein RKD2-like)
- LOC115967209 (protein NLP2-like)
- LOC115974640 (protein NLP2-like)
- LOC115975241 (protein NLP6-like)
- QL02p000341
- QL02p014633
- QL06p052912
- QL08p044652
- QL09p008660
- QL10p051929
- QL10p051985

AP2/ERF transcription factor superfamily (163):
ABI4 ADAP CRF3 EBP ERF-1 ERF1 ERF5 HRD LEP LOC115950826 LOC115950976 LOC115951702 LOC115954122 LOC115954571 LOC115955622 LOC115956950 LOC115957026 LOC115957246 LOC115957339 LOC115957511 LOC115957692 LOC115957722 LOC115957739 LOC115957907 LOC115958158
LOC115958159 LOC115958931 LOC115959025 LOC115959719 LOC115959720 LOC115960313 LOC115960562 LOC115960724 LOC115960778 LOC115960845 LOC115960873 LOC115960932 LOC115960994 LOC115961024 LOC115961046 LOC115961068 LOC115961292 LOC115961709 LOC115962083 LOC115962569 LOC115962996 LOC115963186 LOC115964512 LOC115967884 LOC115969102
LOC115969822 LOC115970043 LOC115970692 LOC115971548 LOC115971854 LOC115972395 LOC115972539 LOC115972605 LOC115972623 LOC115974165 LOC115974538 LOC115975305 LOC115975340 LOC115975924 LOC115977757 LOC115977875 LOC115977882 LOC115977918 LOC115977958 LOC115978011 LOC115978183 LOC115979380 LOC115979718 LOC115979911 LOC115979918
LOC115980986 LOC115981994 LOC115982368 LOC115982679 LOC115983316 LOC115984408 LOC115985020 LOC115987048 LOC115987337 LOC115988423 LOC115988712 LOC115988718 LOC115989612 LOC115989686 LOC115990566 LOC115990905 LOC115991852 LOC115991924 LOC115992112 LOC115992483 LOC115993637 LOC115993811 LOC115993854 LOC115994143 LOC115994590
LOC115995033 LOC115995189 PUCHI QL01p005330 QL01p008776 QL01p009673 QL01p047841 QL02p010396 QL02p026941 QL02p069457 QL02p080721 QL02p088434 QL02p092886 QL02p094274 QL02p097890 QL03p065521 QL03p065533 QL03p069808 QL04p030416 QL04p030449 QL04p050597 QL04p058659 QL04p059459 QL04p074587 QL05p007550
QL06p017036 QL06p035893 QL06p038836 QL06p040660 QL06p041587 QL06p041661 QL06p044813 QL06p044864 QL06p044896 QL07p000916 QL07p022020 QL07p033970 QL07p040115 QL07p045433 QL08p007306 QL08p030218 QL08p039844 QL08p049957 QL08p055576 QL08p057127 QL09p002157 QL09p002226 QL09p015560 QL09p015797 QL09p051117
QL10p025196 QL11p001346 QL12p007437 QL12p007445 QL12p009276 QL12p009703 QL12p017165 QL93p0010_0079 QL93p0185_0035 QL93p0206_0058 RRTF1 STOMAGEN TDR1

AHL transcription factor superfamily (25):
- LOC115952204 (AT-hook motif nuclear-localized protein 7-like)
- LOC115955190 (AT hook motif DNA-binding family protein)
- LOC115955538 (Putative AT-hook DNA-binding family protein)
- LOC115955547 (AT-hook motif nuclear-localized protein 1-like)
- LOC115957166 (AT-hook motif nuclear-localized protein 15-like)
- LOC115957905 (AT-hook motif nuclear-localized protein 22-like)
- LOC115969424 (AT-hook motif nuclear-localized protein 25-like)
- LOC115970025 (AT-hook motif nuclear-localized protein 1-like)
- LOC115971164 (AT hook motif DNA-binding family protein)
- LOC115971861 (AT-hook motif nuclear-localized protein 5-like)
- LOC115972141 (Putative AT-hook DNA-binding family protein)
- LOC115972311 (Putative AT-hook DNA-binding family protein)
- LOC115974708 (AT hook motif DNA-binding family protein)
- LOC115977836 (AT-hook motif nuclear-localized protein 27-like)
- LOC115980075 (AT-hook motif nuclear-localized protein 7-like)
- LOC115981501 (AT-hook motif nuclear-localized protein 14-like)
- LOC115981694 (AT-hook motif nuclear-localized protein 14-like)
- LOC115982613 (AT-hook motif nuclear-localized protein 20-like)
- LOC115982981 (AT-hook motif nuclear-localized protein 28-like)
- LOC115987791 (AT-hook motif nuclear-localized protein 23-like)
- LOC115990418 (AT-hook motif nuclear-localized protein 14-like)
- LOC115995441 (AT-hook motif nuclear-localized protein 20-like)
- QL09p017582
- QL12p034212
- QL12p039461

Transcription factor (7):
- LOC115971648 (Tesmin/TSO1-like CXC domain-containing protein)
- LOC115974985 (uncharacterized LOC115974985)
- LOC115975698 (Tesmin/TSO1-like CXC domain-containing protein)
- LOC115981691 (Tesmin/TSO1-like CXC domain-containing protein)
- QL05p021596
- QL05p027578
- QL06p001413

MapMan bin: RNA biosynthesis > transcriptional regulation
Identifier: 15.5
Parent bin: RNA biosynthesis
Child terms with annotated genes: RNA biosynthesis > transcriptional regulation > C2C2 transcription factor superfamily (77); RNA biosynthesis > transcriptional regulation > transcription factor (E2F) (5); RNA biosynthesis > transcriptional regulation > transcription factor (EIL) (4); RNA biosynthesis > transcriptional regulation > transcription factor (GRAS) (59); RNA biosynthesis > transcriptional regulation > transcription factor (HSF) (25); RNA biosynthesis > transcriptional regulation > transcription factor (MADS/AGL) (72); RNA biosynthesis > transcriptional regulation > transcription factor (C2H2-ZF) (107); RNA biosynthesis > transcriptional regulation > transcription factor (C3H-ZF) (42); RNA biosynthesis > transcriptional regulation > transcription factor (NAC) (154); RNA biosynthesis > transcriptional regulation > transcription factor (SBP) (21); RNA biosynthesis > transcriptional regulation > transcription factor (TCP) (23); RNA biosynthesis > transcriptional regulation > MYB  transcription factor superfamily (258); RNA biosynthesis > transcriptional regulation > transcription factor (Trihelix) (23); RNA biosynthesis > transcriptional regulation > transcription factor (TUB) (9); RNA biosynthesis > transcriptional regulation > WRKY transcription factor activity (70); RNA biosynthesis > transcriptional regulation > transcription factor (ARR-B) (10); RNA biosynthesis > transcriptional regulation > transcription factor (AS2/LOB) (50); RNA biosynthesis > transcriptional regulation > transcription factor (ARID) (5); RNA biosynthesis > transcriptional regulation > transcription factor (CAMTA) (8); RNA biosynthesis > transcriptional regulation > transcription factor (ELF3) (4); RNA biosynthesis > transcriptional regulation > transcription factor (GeBP) (15); RNA biosynthesis > transcriptional regulation > transcription factor (PHD) (6); RNA biosynthesis > transcriptional regulation > Homeobox  transcription factor superfamily (94); RNA biosynthesis > transcriptional regulation > transcription factor (bHLH) (148); RNA biosynthesis > transcriptional regulation > transcription factor (S1Fa) (2); RNA biosynthesis > transcriptional regulation > transcription factor (BBR/BPC) (7); RNA biosynthesis > transcriptional regulation > transcription factor (BSD) (8); RNA biosynthesis > transcriptional regulation > transcription factor (VOZ) (2); RNA biosynthesis > transcriptional regulation > transcription factor (OFP) (19); RNA biosynthesis > transcriptional regulation > phosphatase-type transcription factor (DBP) (7); RNA biosynthesis > transcriptional regulation > transcription factor (BZR) (8); RNA biosynthesis > transcriptional regulation > transcription factor (LFY) (1); RNA biosynthesis > transcriptional regulation > transcription factor (LIM) (6); RNA biosynthesis > transcriptional regulation > bZIP  transcription factor superfamily (72); RNA biosynthesis > transcriptional regulation > transcription factor (HRT) (1); RNA biosynthesis > transcriptional regulation > transcription factor (PLATZ) (10); RNA biosynthesis > transcriptional regulation > transcription factor (ULT) (1); RNA biosynthesis > transcriptional regulation > transcription factor (TIFY) (9); RNA biosynthesis > transcriptional regulation > transcription factor (FRS/FRF) (76); RNA biosynthesis > transcriptional regulation > transcription factor (SRS) (6); RNA biosynthesis > transcriptional regulation > transcription factor (SAP) (1); RNA biosynthesis > transcriptional regulation > transcription factor (HUA2) (2); RNA biosynthesis > transcriptional regulation > transcription factor (DPB3) (5); RNA biosynthesis > transcriptional regulation > NF-Y transcription factor complex (26); RNA biosynthesis > transcriptional regulation > B3  transcription factor superfamily (117); RNA biosynthesis > transcriptional regulation > GRF-GIF transcription factor complex (13); RNA biosynthesis > transcriptional regulation > transcriptional repression (30); RNA biosynthesis > transcriptional regulation > transcriptional co-activator (BET/GTE) (9); RNA biosynthesis > transcriptional regulation > transcriptional co-activator (P15) (4); RNA biosynthesis > transcriptional regulation > transcriptional co-regulator (Pirin) (3); RNA biosynthesis > transcriptional regulation > NIN-like  transcription factor superfamily (12); RNA biosynthesis > transcriptional regulation > AP2/ERF  transcription factor superfamily (163); RNA biosynthesis > transcriptional regulation > AHL transcription factor superfamily (25); RNA biosynthesis > transcriptional regulation > transcription factor (TCX/CPP) (7)
